Nicotinate and nicotinamide metabolism - Thermosulfurimonas marina
KEGG pathway tmai00760
Organism: Thermosulfurimonas marina (Prokaryotes > Bacteria > Thermodesulfobacteriota > Thermosulfurimonas)
Genes are placed on KEGG's reference pathway by orthology. The organism may not use every step.
Class: Metabolism > Metabolism of cofactors and vitamins

NAD biosynthesis, aspartate => quinolinate => NAD (module M00115, complete in this genome):
1) L-Aspartate => Iminoaspartate. L-Aspartate + Oxygen <=> Iminoaspartate + Hydrogen peroxide (R00481, EC 1.4.3.16). Catalysed by L-aspartate oxidase: nadB (FVE67_08770).
2) Iminoaspartate => Quinolinate. Quinolinate + 2 H2O + Orthophosphate <=> Iminoaspartate + Glycerone phosphate (R04292, EC 2.5.1.72). Catalysed by quinolinate synthase: nadA (FVE67_05505).
3) Quinolinate => Nicotinate D-ribonucleotide. Nicotinate D-ribonucleotide + Diphosphate + CO2 <=> Quinolinate + 5-Phospho-alpha-D-ribose 1-diphosphate (R03348, EC 2.4.2.19). Catalysed by nicotinate-nucleotide pyrophosphorylase (carboxylating): nadC (FVE67_08725).
4) Nicotinate D-ribonucleotide <=> Deamino-NAD+. ATP + Nicotinate D-ribonucleotide <=> Diphosphate + Deamino-NAD+ (R03005, EC 2.7.7.18). Catalysed by nicotinate-nucleotide adenylyltransferase: FVE67_04655.
5) Deamino-NAD+ => NAD+. ATP + Deamino-NAD+ + L-Glutamine + H2O <=> AMP + Diphosphate + NAD+ + L-Glutamate (R00257, EC 6.3.5.1). Catalysed by NAD+ synthase (glutamine-hydrolysing): FVE67_06040.

Further reactions:
* Nicotinate D-ribonucleotide <=> Nicotinate. Nicotinate D-ribonucleotide + Diphosphate + ADP + Orthophosphate <=> Nicotinate + 5-Phospho-alpha-D-ribose 1-diphosphate + ATP + H2O + H+ (R01724, EC 6.3.4.21). Catalysed by nicotinate phosphoribosyltransferase: FVE67_05485.
* Nicotinate D-ribonucleotide => Nicotinate D-ribonucleoside. Nicotinate D-ribonucleotide + H2O <=> Nicotinate D-ribonucleoside + Orthophosphate (R03346, EC 3.1.3.5). Catalysed by 5'/3'-nucleotidase: surE (FVE67_05840).
* Nicotinate D-ribonucleoside <=> Nicotinate. Nicotinate D-ribonucleoside + Orthophosphate <=> Nicotinate + alpha-D-Ribose 1-phosphate + H+ (R02295, EC 2.4.2.1). Catalysed by purine-nucleoside phosphorylase: FVE67_06090.
* Deamino-NAD+ => Nicotinate D-ribonucleotide. Deamino-NAD+ + H2O <=> AMP + Nicotinate D-ribonucleotide (R03004, EC 3.6.1.9). Catalysed by nucleoside triphosphate diphosphatase: mazG (FVE67_02355).
* NAD+ => Nicotinamide D-ribonucleotide. NAD+ + H2O <=> AMP + Nicotinamide D-ribonucleotide (R00103, EC 3.6.1.9). Catalysed by nucleoside triphosphate diphosphatase: mazG.
* Nicotinamide D-ribonucleotide <=> NAD+. ATP + Nicotinamide D-ribonucleotide <=> Diphosphate + NAD+ (R00137, EC 2.7.7.18). Catalysed by nicotinate-nucleotide adenylyltransferase: FVE67_04655.
* NAD+ => NADP+. ATP + NAD+ <=> ADP + NADP+ (R00104, EC 2.7.1.23). Catalysed by NAD+ kinase: FVE67_06030.
* NAD+ => Nicotinamide. NAD+ + Histone N6-acetyl-L-lysine + H2O <=> Nicotinamide + Histone-L-lysine + O-Acetyl-ADP-ribose + H+ (R10633, EC 2.3.1.286). Catalysed by NAD-dependent protein deacetylase/lipoamidase: FVE67_03645.
* NAD+ => Nicotinamide. NAD+ + Protein N6-acetyl-L-lysine + H2O <=> Nicotinamide + Protein lysine + O-Acetyl-ADP-ribose + H+ (R10634, EC 2.3.1.286). Catalysed by NAD-dependent protein deacetylase/lipoamidase: FVE67_03645.
* Nicotinamide D-ribonucleotide => Nicotinamide-beta-riboside. Nicotinamide D-ribonucleotide + H2O <=> Nicotinamide-beta-riboside + Orthophosphate (R02323, EC 3.1.3.5). Catalysed by 5'/3'-nucleotidase: surE.
* Nicotinamide-beta-riboside <=> Nicotinamide. Nicotinamide-beta-riboside + Orthophosphate <=> Nicotinamide + alpha-D-Ribose 1-phosphate (R02294, EC 2.4.2.1). Catalysed by purine-nucleoside phosphorylase: FVE67_06090.

Modules complete in this genome:
* NAD biosynthesis, aspartate => quinolinate => NAD (M00115)
